Starch and sucrose metabolism - Flavisolibacter ginsenosidimutans
KEGG pathway fgg00500
Organism: Flavisolibacter ginsenosidimutans (Prokaryotes > Bacteria > Bacteroidota > Flavisolibacter)
Projected from a reference pathway through KEGG orthologs, so not all of it need apply to this organism.
Class: Metabolism > Carbohydrate metabolism

## Glycogen biosynthesis, glucose-1P => glycogen/starch (module M00854, complete in this genome)
1) D-Glucose 1-phosphate => UDP-glucose. UTP + D-Glucose 1-phosphate <=> Diphosphate + UDP-glucose (R00289, EC 2.7.7.9). Catalysed by UTP--glucose-1-phosphate uridylyltransferase: FSB75_05760.
2) UDP-glucose => Amylose. Reaction R00292. No gene is listed for this step.
3) From the substrate of step 1: D-Glucose 1-phosphate => ADP-glucose. ATP + D-Glucose 1-phosphate <=> Diphosphate + ADP-glucose (R00948, EC 2.7.7.27). Catalysed by glucose-1-phosphate adenylyltransferase: FSB75_03610.
4) ADP-glucose => Amylose. ADP-glucose + Amylose <=> ADP + Amylose (R02421, EC 2.4.1.21). Catalysed by starch synthase: FSB75_03315, FSB75_03615.
5) Amylose <=> Starch (R02110, EC 2.4.1.18). Catalysed by 1,4-alpha-glucan branching enzyme: glgB (FSB75_03585).

## Trehalose biosynthesis, D-glucose-1P => trehalose (module M00565, partly present)
1) D-Glucose 1-phosphate => ADP-glucose. Reaction R00948 (FSB75_03610), as in step 3 of module M00854.
2) ADP-glucose => Amylose. Reaction R02421 (FSB75_03315, FSB75_03615), as in step 4 of module M00854.
3) Amylose => Starch. Reaction R02110 (glgB), as in step 5 of module M00854.
4) Starch => Maltodextrin. Starch + n H2O <=> (n+1) Maltodextrin (R11261, EC 3.2.1.68). Catalysed by isoamylase: glgX (FSB75_08500).
5) Maltodextrin <=> 1-alpha-D-[(1->4)-alpha-D-Glucosyl](n-1)-alpha-D-glucopyranoside. Reaction R01824. No gene is listed for this step.
6) 1-alpha-D-[(1->4)-alpha-D-Glucosyl](n-1)-alpha-D-glucopyranoside => alpha,alpha-Trehalose. 1-alpha-D-[(1->4)-alpha-D-Glucosyl](n-1)-alpha-D-glucopyranoside + H2O <=> alpha,alpha-Trehalose + Maltodextrin (R11256, EC 3.2.1.141). Catalysed by maltooligosyltrehalose trehalohydrolase: treZ (FSB75_08505).

## Glycogen degradation, glycogen => glucose-6P (module M00855, partly present)
1) Starch => D-Glucose 1-phosphate. Starch + Orthophosphate <=> Amylose + D-Glucose 1-phosphate (R02111, EC 2.4.1.1). Catalysed by glycogen phosphorylase: glgP (FSB75_10895); 4-alpha-glucanotransferase: FSB75_03035.
2) D-Glucose 1-phosphate <=> D-Glucose 6-phosphate (R08639, EC 5.4.2.2). Catalysed by phosphoglucomutase: FSB75_02470.

## Further reactions
* D-Glucose 1-phosphate => CDP-glucose. CTP + D-Glucose 1-phosphate <=> Diphosphate + CDP-glucose (R00956, EC 2.7.7.33). Catalysed by glucose-1-phosphate cytidylyltransferase: rfbF (FSB75_11450).
* D-Glucose => D-Glucose 6-phosphate. ATP + D-Glucose <=> ADP + D-Glucose 6-phosphate (R00299, EC 2.7.1.2). Catalysed by glucokinase: FSB75_03625.
* alpha,alpha-Trehalose => D-Glucose. alpha,alpha-Trehalose + H2O <=> 2 D-Glucose (R00010, EC 3.2.1.28). Catalysed by alpha,alpha-trehalase: treA (FSB75_06090).
* D-Glucose 6-phosphate <=> D-Fructose 6-phosphate (R00771, EC 5.3.1.9). Catalysed by glucose-6-phosphate isomerase: FSB75_05320.
* UDP-glucose + D-Glucose 6-phosphate => alpha,alpha'-Trehalose 6-phosphate. UDP-glucose + alpha-D-Glucose 6-phosphate <=> UDP + alpha,alpha'-Trehalose 6-phosphate (R02737, EC 2.4.1.15). Catalysed by trehalose 6-phosphate synthase/phosphatase: FSB75_03915.
* alpha,alpha'-Trehalose 6-phosphate => alpha,alpha-Trehalose. alpha,alpha'-Trehalose 6-phosphate + H2O <=> alpha,alpha-Trehalose + Orthophosphate (R02778, EC 3.1.3.12). Catalysed by trehalose 6-phosphate synthase/phosphatase: FSB75_03915.
* Cellobiose => D-Glucose. Cellobiose + H2O <=> 2 D-Glucose (R00306, EC 3.2.1.21). Catalysed by beta-glucosidase: FSB75_09655, FSB75_10665, FSB75_10745, bglX (FSB75_20180); beta-glucosidase: FSB75_18480.
* Cellulose => Cellodextrin. Cellulose + H2O <=> Cellulose + Cellodextrin (R11307, EC 3.2.1.4). Catalysed by endoglucanase: FSB75_08230.
* Cellodextrin => Cellobiose + D-Glucose. Cellodextrin + (n-2) H2O <=> (n-2) D-Glucose + Cellobiose (R02887, EC 3.2.1.21). Catalysed by beta-glucosidase: FSB75_09655, FSB75_10665, FSB75_10745, bglX; beta-glucosidase: FSB75_18480.
* Cellodextrin <=> Cellobiose (R11308, EC 3.2.1.4). Catalysed by endoglucanase: FSB75_08230.
* Starch <=> Dextrin + Maltose (R02112, EC 3.2.1.1). Catalysed by maltose alpha-D-glucosyltransferase / alpha-amylase: treS (FSB75_08575).
* Maltose => D-Glucose. Maltose + H2O <=> 2 D-Glucose (R00028, EC 3.2.1.20). Catalysed by alpha-glucosidase: FSB75_01325, FSB75_10495.
* Maltose <=> alpha,alpha-Trehalose (R01557, EC 5.4.99.16). Catalysed by maltose alpha-D-glucosyltransferase / alpha-amylase: treS.
* Maltose => D-Glucose + Amylose. Amylose + n D-Glucose <=> n Maltose (R05196, EC 2.4.1.25). Catalysed by 4-alpha-glucanotransferase: FSB75_03035.
* Dextrin => D-Glucose. Dextrin + H2O <=> D-Glucose + Dextrin (R01791, EC 3.2.1.10). Catalysed by oligo-1,6-glucosidase: FSB75_02085.
* Maltodextrin => Maltose. Maltodextrin + H2O <=> Maltose (R11262, EC 3.2.1.1). Catalysed by maltose alpha-D-glucosyltransferase / alpha-amylase: treS.
* Sucrose => D-Glucose + D-Fructose. Sucrose + H2O <=> D-Fructose + D-Glucose (R00801, EC 3.2.1.10, 3.2.1.20). Catalysed by oligo-1,6-glucosidase: FSB75_02085; alpha-glucosidase: FSB75_01325, FSB75_10495.
* D-Fructose => D-Fructose 6-phosphate. ATP + D-Fructose <=> ADP + D-Fructose 6-phosphate (R00760, EC 2.7.1.4). Catalysed by fructokinase: FSB75_06080.
* Isomaltose => D-Glucose. Isomaltose + H2O <=> alpha-D-Glucose + D-Glucose (R01718, EC 3.2.1.10). Catalysed by oligo-1,6-glucosidase: FSB75_02085.
* beta-D-Glucoside => D-Glucose. beta-D-Glucoside + H2O <=> D-Glucose + ROH (R03527, EC 3.2.1.21). Catalysed by beta-glucosidase: FSB75_09655, FSB75_10665, FSB75_10745, bglX; beta-glucosidase: FSB75_18480.

## Compounds on the reference map, across all species
UDP-glucose; D-Glucose; D-Fructose 6-phosphate; Sucrose; D-Glucose 6-phosphate; D-Fructose; D-Glucose 1-phosphate; Cellobiose; Maltose; Isomaltose; Starch; Dextran; GDP-glucose; ADP-glucose; CDP-glucose; beta-D-Glucose 1-phosphate; alpha,alpha'-Trehalose 6-phosphate; Amylose; Dextrin; Cellulose; beta-D-Glucoside; 1,3-beta-D-Glucan; Cyclomaltodextrin; alpha,alpha-Trehalose; alpha-D-Glucose 1,6-bisphosphate; Levanbiose; Cellodextrin; Maltodextrin; Sucrose 6'-phosphate; Maltose 6'-phosphate; (2,1-beta-D-Fructosyl)n; 6-Phospho-beta-D-glucosyl-(1,4)-D-glucose; 3-Ketosucrose; Levan; 1-alpha-D-[(1->4)-alpha-D-Glucosyl](n-1)-alpha-D-glucopyranoside; Sucrose 6-phosphate; alpha-Maltose 1-phosphate

## Modules complete in this genome
* Glycogen biosynthesis, glucose-1P => glycogen/starch (M00854)

## Related pathways
* Glycolysis / Gluconeogenesis; Amino sugar and nucleotide sugar metabolism
